A KEGG organism pathway
Organism: Candidatus Tenderia electrophaga (Prokaryotes > Bacteria > other Gammaproteobacteria > Tenderia)
The steps and any description are KEGG's general ones. This genome's genes are matched to them by orthology.

[Reactions]
L-Tyrosine => L-Tyrosyl-tRNA(Tyr). ATP + L-Tyrosine + tRNA(Tyr) <=> AMP + Diphosphate + L-Tyrosyl-tRNA(Tyr) (R02918, EC 6.1.1.1). Catalysed by tyrosyl-tRNA synthetase: Tel_16715.
L-Alanine => L-Alanyl-tRNA. ATP + L-Alanine + tRNA(Ala) <=> AMP + Diphosphate + L-Alanyl-tRNA (R03038, EC 6.1.1.7). Catalysed by alanyl-tRNA synthetase: Tel_12890.
L-Arginine => L-Arginyl-tRNA(Arg). ATP + L-Arginine + tRNA(Arg) <=> AMP + Diphosphate + L-Arginyl-tRNA(Arg) (R03646, EC 6.1.1.19). Catalysed by arginyl-tRNA synthetase: argS (Tel_13935).
L-Asparaginyl-tRNA(Asn) => L-Aspartyl-tRNA(Asn). L-Asparaginyl-tRNA(Asn) + L-Glutamate + Orthophosphate + ADP <=> L-Aspartyl-tRNA(Asn) + L-Glutamine + ATP + H2O (R04212, EC 6.3.5.6). Catalysed by aspartyl-tRNA(Asn)/glutamyl-tRNA(Gln) amidotransferase subunit A: Tel_15140; aspartyl-tRNA(Asn)/glutamyl-tRNA(Gln) amidotransferase subunit B: gatB (Tel_15145); aspartyl-tRNA(Asn)/glutamyl-tRNA(Gln) amidotransferase subunit C: Tel_15135.
L-Cysteine => L-Cysteinyl-tRNA(Cys). ATP + L-Cysteine + tRNA(Cys) <=> AMP + Diphosphate + L-Cysteinyl-tRNA(Cys) (R03650, EC 6.1.1.16). Catalysed by cysteinyl-tRNA synthetase: Tel_04985.
L-Glutamine => Glutaminyl-tRNA. ATP + L-Glutamine + tRNA(Gln) <=> AMP + Diphosphate + Glutaminyl-tRNA (R03652, EC 6.1.1.18). Catalysed by glutaminyl-tRNA synthetase: Tel_13080.
Glutaminyl-tRNA => L-Glutamyl-tRNA(Gln). Glutaminyl-tRNA + L-Glutamate + Orthophosphate + ADP <=> L-Glutamyl-tRNA(Gln) + L-Glutamine + ATP + H2O (R03905, EC 6.3.5.7). Catalysed by aspartyl-tRNA(Asn)/glutamyl-tRNA(Gln) amidotransferase subunit A: Tel_15140; aspartyl-tRNA(Asn)/glutamyl-tRNA(Gln) amidotransferase subunit B: gatB; aspartyl-tRNA(Asn)/glutamyl-tRNA(Gln) amidotransferase subunit C: Tel_15135.
Glycine => Glycyl-tRNA(Gly). ATP + Glycine + tRNA(Gly) <=> AMP + Diphosphate + Glycyl-tRNA(Gly) (R03654, EC 6.1.1.14). Catalysed by glycyl-tRNA synthetase alpha chain: Tel_02450; glycyl-tRNA synthetase beta chain: Tel_02455.
L-Histidine => L-Histidyl-tRNA(His). ATP + L-Histidine + tRNA(His) <=> AMP + Diphosphate + L-Histidyl-tRNA(His) (R03655, EC 6.1.1.21). Catalysed by histidyl-tRNA synthetase: Tel_11005.
L-Isoleucine => L-Isoleucyl-tRNA(Ile). ATP + L-Isoleucine + tRNA(Ile) <=> AMP + Diphosphate + L-Isoleucyl-tRNA(Ile) (R03656, EC 6.1.1.5). Catalysed by isoleucyl-tRNA synthetase: ileS (Tel_00815).
L-Leucine => L-Leucyl-tRNA. ATP + L-Leucine + tRNA(Leu) <=> AMP + Diphosphate + L-Leucyl-tRNA (R03657, EC 6.1.1.4). Catalysed by leucyl-tRNA synthetase: leuS (Tel_02135).
L-Lysine => L-Lysyl-tRNA. ATP + L-Lysine + tRNA(Lys) <=> AMP + Diphosphate + L-Lysyl-tRNA (R03658, EC 6.1.1.6). Catalysed by lysyl-tRNA synthetase, class II: Tel_07480.
L-Methionine => L-Methionyl-tRNA. ATP + L-Methionine + tRNA(Met) <=> AMP + Diphosphate + L-Methionyl-tRNA (R03659, EC 6.1.1.10). Catalysed by methionyl-tRNA synthetase: Tel_04685.
L-Methionyl-tRNA + 10-Formyltetrahydrofolate <=> Tetrahydrofolate + N-Formylmethionyl-tRNA (R03940, EC 2.1.2.9). Catalysed by methionyl-tRNA formyltransferase: Tel_05555, Tel_13640, fmt (Tel_14895).
L-Phenylalanine => L-Phenylalanyl-tRNA(Phe). ATP + L-Phenylalanine + tRNA(Phe) <=> AMP + Diphosphate + L-Phenylalanyl-tRNA(Phe) (R03660, EC 6.1.1.20). Catalysed by phenylalanyl-tRNA synthetase alpha chain: Tel_07745; phenylalanyl-tRNA synthetase beta chain: Tel_07750.
L-Proline => L-Prolyl-tRNA(Pro). ATP + L-Proline + tRNA(Pro) <=> AMP + Diphosphate + L-Prolyl-tRNA(Pro) (R03661, EC 6.1.1.15). Catalysed by prolyl-tRNA synthetase: Tel_04750.
L-Serine => L-Seryl-tRNA(Ser). ATP + L-Serine + tRNA(Ser) <=> AMP + Diphosphate + L-Seryl-tRNA(Ser) (R03662, EC 6.1.1.11). Catalysed by seryl-tRNA synthetase: Tel_10050.
L-Threonine => L-Threonyl-tRNA(Thr). ATP + L-Threonine + tRNA(Thr) <=> AMP + Diphosphate + L-Threonyl-tRNA(Thr) (R03663, EC 6.1.1.3). Catalysed by threonyl-tRNA synthetase: Tel_07725.
L-Tryptophan => L-Tryptophanyl-tRNA(Trp). ATP + L-Tryptophan + tRNA(Trp) <=> AMP + Diphosphate + L-Tryptophanyl-tRNA(Trp) (R03664, EC 6.1.1.2). Catalysed by tryptophanyl-tRNA synthetase: Tel_09745.
L-Valine => L-Valyl-tRNA(Val). ATP + L-Valine + tRNA(Val) <=> AMP + Diphosphate + L-Valyl-tRNA(Val) (R03665, EC 6.1.1.9). Catalysed by valyl-tRNA synthetase: Tel_04350.
L-Aspartate => L-Aspartyl-tRNA(Asp). tRNA(Asp) + L-Aspartate + ATP <=> L-Aspartyl-tRNA(Asp) + Diphosphate + AMP (R05577, EC 6.1.1.12). Catalysed by aspartyl-tRNA synthetase: Tel_04885.
L-Glutamate => L-Glutamyl-tRNA(Glu). tRNA(Glu) + L-Glutamate + ATP <=> L-Glutamyl-tRNA(Glu) + Diphosphate + AMP (R05578, EC 6.1.1.17). Catalysed by glutamyl-tRNA synthetase: Tel_13085.
L-Serine => L-Seryl-tRNA(Sec). ATP + L-Serine + tRNA(Sec) <=> AMP + Diphosphate + L-Seryl-tRNA(Sec) (R08218, EC 6.1.1.11). Catalysed by seryl-tRNA synthetase: Tel_10050.

[Other genes on the map]
Tel_13075: tRNA-Ala [K14218]
Tel_16730: tRNA-Ala [K14218]
Tel_05395: tRNA-Arg [K14219]
Tel_10495: tRNA-Arg [K14219]
Tel_12870: tRNA-Arg [K14219]
Tel_15425: tRNA-Arg [K14219]
Tel_10310: tRNA-Asn [K14220]
Tel_10440: tRNA-Asp [K14221]
Tel_15385: tRNA-Asp [K14221]
Tel_08795: tRNA-Cys [K14222]
Tel_15195: tRNA-Gln [K14223]
Tel_16490: tRNA-Gln [K14223]
Tel_13070: tRNA-Glu [K14224]
Tel_00120: tRNA-Gly [K14225]
Tel_03960: tRNA-Gly [K14225]
Tel_08790: tRNA-Gly [K14225]
Tel_10490: tRNA-His [K14226]
Tel_16725: tRNA-Ile [K14227]
Tel_05110: tRNA-Leu [K14228]
Tel_06265: tRNA-Leu [K14228]
Tel_07305: tRNA-Leu [K14228]
Tel_10475: tRNA-Leu [K14228]
Tel_10485: tRNA-Lys [K14229]
Tel_13200: tRNA-Lys [K14229]
Tel_02665: tRNA-Met [K14230]
Tel_07625: tRNA-Met [K14230]
Tel_15220: tRNA-Met [K14230]
Tel_00075: tRNA-Phe [K14231]
Tel_00770: tRNA-Pro [K14232]
Tel_07765: tRNA-Pro [K14232]
Tel_10500: tRNA-Pro [K14232]
Tel_09870: tRNA-Ser [K14233]
Tel_10005: tRNA-Ser [K14233]
Tel_12875: tRNA-Ser [K14233]
Tel_00010: tRNA-Thr [K14234]
Tel_03965: tRNA-Thr [K14234]
Tel_05025: tRNA-Thr [K14234]
Tel_03975: tRNA-Trp [K14235]
Tel_03955: tRNA-Tyr [K14236]
Tel_07695: tRNA-Val [K14237]
Tel_10445: tRNA-Val [K14237]

Name of this pathway: Aminoacyl-tRNA biosynthesis - Candidatus Tenderia electrophaga
KEGG pathway tee00970
Class: Genetic Information Processing > Translation
